MapMan bin: Nucleotide metabolism > pyrimidines > de novo biosynthesis > carbamoyl phosphate synthetase heterodimer
Species: Hordeum vulgare
Database: MapMan bin assignment (PLAZA 5.0)
Identifier: 6.2.1.1
Parent bin: Nucleotide metabolism > pyrimidines > de novo biosynthesis
Child terms with annotated genes: Nucleotide metabolism > pyrimidines > de novo biosynthesis > carbamoyl phosphate synthetase heterodimer > large subunit (1); Nucleotide metabolism > pyrimidines > de novo biosynthesis > carbamoyl phosphate synthetase heterodimer > small subunit (1)

Nucleotide metabolism > pyrimidines > de novo biosynthesis > carbamoyl phosphate synthetase heterodimer > large subunit (1):
Horvu_MOREX_3H01G295500

Nucleotide metabolism > pyrimidines > de novo biosynthesis > carbamoyl phosphate synthetase heterodimer > small subunit (1):
- Horvu_MOREX_5H01G267700
